Pathway: Biosynthesis of siderophore group nonribosomal peptides - Edwardsiella sp. LADL05-105
KEGG pathway edl01053
Organism: Edwardsiella sp. LADL05-105 (Prokaryotes > Bacteria > Enterobacteria > Edwardsiella)
Projected from a reference pathway through KEGG orthologs, so not all of it need apply to this organism.
Class: Metabolism > Metabolism of terpenoids and polyketides

Reactions
  Chorismate <=> Isochorismate (R01717, EC 5.4.4.2). Catalysed by menaquinone-specific isochorismate synthase: menF (AAZ33_12315).
  2,3-Dihydroxybenzoate => Enterochelin. 6 ATP + 3 2,3-Dihydroxybenzoate + 3 L-Serine <=> Enterochelin + 6 AMP + 6 Diphosphate (R07644, EC 6.3.2.14). Catalysed by enterobactin synthetase component D / holo-[acyl-carrier protein] synthase: AAZ33_10295.
